MapMan bin: Chromatin organisation > DNA methylation > RNA-directed DNA methylation (RdDM) pathway > DNA methylation accessory complex (DDR) > component DRD1
Species: Trifolium pratense
Database: MapMan bin assignment (PLAZA 5.0)
Identifier: 12.5.1.14.1
Parent bin: Chromatin organisation > DNA methylation > RNA-directed DNA methylation (RdDM) pathway > DNA methylation accessory complex (DDR)

Genes assigned to this bin (2):
- TPR.G1890
- TPR.G23932
